Transport, periplasmatic in Leptotrichia goodfellowii F0264 (part 1 of 2)
Subsystem of AGORA2 Leptotrichia goodfellowii F0264, a genome-scale metabolic model of Leptotrichia goodfellowii F0264, version 2.01. It holds 245 reactions.
Reactions are grouped by the subsystem they have in other AGORA2 strains.

- meso-2,6-Diaminoheptanedioate [extracellular] <=> meso-2,6-Diaminoheptanedioate [periplasm]. meso-2,6-Diaminoheptanedioate diffusion extracellular to periplasm, no gene assigned.
- meso-2,6-Diaminoheptanedioate [periplasm] + ATP [cytoplasm] + H2O [cytoplasm] => meso-2,6-Diaminoheptanedioate [cytoplasm] + ADP [cytoplasm] + H+ [cytoplasm] + phosphate [cytoplasm]. M-diaminopimelic acid ABC transport, periplasmatic, no gene assigned.
- 4-hydroxybenzoate [extracellular] <=> 4-hydroxybenzoate [periplasm]. 4-hydroxybenzoate diffusion extracellular to periplasm, no gene assigned.
- 4-hydroxybenzoate [periplasm] + H+ [periplasm] <=> 4-hydroxybenzoate [cytoplasm] + H+ [cytoplasm]. 4-Hydroxybenzoate transport via proton symport, periplasmatic, no gene assigned.
- 7-Aminoclonazepam [extracellular] <=> 7-Aminoclonazepam [periplasm]. 7-Aminoclonazepam diffusion extracellular to periplasm, no gene assigned.
- 7-Aminoclonazepam [periplasm] <=> 7-Aminoclonazepam [cytoplasm]. 7-Aminoclonazepam transport, reversible, hypothetical reaction, periplasmatic, no gene assigned.
- Acetaldehyde [extracellular] <=> Acetaldehyde [periplasm]. acetaldehyde diffusion extracellular to periplasm, no gene assigned.
- Acetaldehyde [periplasm] <=> Acetaldehyde [cytoplasm]. Acetaldehyde Reversible Transport, periplasmatic, no gene assigned.
- N-acetyl-D-glucosamine [extracellular] <=> N-acetyl-D-glucosamine [periplasm]. N-acetyl-D-glucosamine diffusion extracellular to periplasm, no gene assigned.
- N-acetyl-D-glucosamine [periplasm] + Phosphoenolpyruvate [cytoplasm] => N-acetyl-D-glucosamine 6-phosphate(2-) [cytoplasm] + Pyruvate [cytoplasm]. N-Acetyl-D-glucosamine transport via PEP:Pyr PTS, periplasmatic, no gene assigned.
- Acetate [extracellular] <=> Acetate [periplasm]. acetate diffusion extracellular to periplasm, no gene assigned.
- Acetate [periplasm] <=> Acetate [cytoplasm]. acetate transporter, periplasmatic, no gene assigned.
- Adenosine [extracellular] <=> Adenosine [periplasm]. Adenosine diffusion extracellular to periplasm, no gene assigned.
- Adenosine [periplasm] + H+ [periplasm] <=> Adenosine [cytoplasm] + H+ [cytoplasm]. Adenosine Transport Cnt3, periplasmatic, no gene assigned.
- L-alanyl-L-aspartate [extracellular] <=> L-alanyl-L-aspartate [periplasm]. L-alanyl-L-aspartate diffusion extracellular to periplasm, no gene assigned.
- L-alanyl-L-aspartate [periplasm] + ATP [cytoplasm] + H2O [cytoplasm] => ADP [cytoplasm] + L-alanyl-L-aspartate [cytoplasm] + H+ [cytoplasm] + phosphate [cytoplasm]. L-alanyl-L-aspartate transport via ABC system, periplasmatic, no gene assigned.
- L-alanyl-L-glutamine [extracellular] <=> L-alanyl-L-glutamine [periplasm]. L-alanyl-L-glutamine diffusion extracellular to periplasm, no gene assigned.
- L-alanyl-L-glutamine [periplasm] + ATP [cytoplasm] + H2O [cytoplasm] => ADP [cytoplasm] + L-alanyl-L-glutamine [cytoplasm] + H+ [cytoplasm] + phosphate [cytoplasm]. L-alanyl-L-glutamine transport via ABC system, periplasmatic, no gene assigned.
- L-alanyl-L-glutamate [extracellular] <=> L-alanyl-L-glutamate [periplasm]. L-alanyl-L-glutamate diffusion extracellular to periplasm, no gene assigned.
- L-alanyl-L-glutamate [periplasm] + ATP [cytoplasm] + H2O [cytoplasm] => ADP [cytoplasm] + L-alanyl-L-glutamate [cytoplasm] + H+ [cytoplasm] + phosphate [cytoplasm]. L-alanyl-L-glutamate transport via ABC system, periplasmatic, no gene assigned.
- L-alanylglycine [extracellular] <=> L-alanylglycine [periplasm]. L-alanylglycine diffusion extracellular to periplasm, no gene assigned.
- L-alanylglycine [periplasm] + ATP [cytoplasm] + H2O [cytoplasm] => ADP [cytoplasm] + L-alanylglycine [cytoplasm] + H+ [cytoplasm] + phosphate [cytoplasm]. L-alanylglycine transport via ABC system, periplasmatic, no gene assigned.
- L-alanyl-L-histidine [extracellular] <=> L-alanyl-L-histidine [periplasm]. L-alanyl-L-histidine diffusion extracellular to periplasm, no gene assigned.
- L-alanyl-L-histidine [periplasm] + ATP [cytoplasm] + H2O [cytoplasm] => ADP [cytoplasm] + L-alanyl-L-histidine [cytoplasm] + H+ [cytoplasm] + phosphate [cytoplasm]. L-alanyl-L-histidine transport via ABC system, periplasmatic, no gene assigned.
- L-alanyl-L-leucine [extracellular] <=> L-alanyl-L-leucine [periplasm]. L-alanyl-L-leucine diffusion extracellular to periplasm, no gene assigned.
- L-alanyl-L-leucine [periplasm] + ATP [cytoplasm] + H2O [cytoplasm] => ADP [cytoplasm] + L-alanyl-L-leucine [cytoplasm] + H+ [cytoplasm] + phosphate [cytoplasm]. L-alanyl-L-leucine transport via ABC system, periplasmatic, no gene assigned.
- L-alanyl-L-threonine [extracellular] <=> L-alanyl-L-threonine [periplasm]. L-alanyl-L-threonine diffusion extracellular to periplasm, no gene assigned.
- L-alanyl-L-threonine [periplasm] + ATP [cytoplasm] + H2O [cytoplasm] => ADP [cytoplasm] + L-alanyl-L-threonine [cytoplasm] + H+ [cytoplasm] + phosphate [cytoplasm]. L-alanyl-L-threonine transport via ABC system, periplasmatic, no gene assigned.
- L-alanine [extracellular] <=> L-alanine [periplasm]. L-alanine diffusion extracellular to periplasm, no gene assigned.
- L-alanine [periplasm] + H+ [periplasm] <=> L-alanine [cytoplasm] + H+ [cytoplasm]. L-Alanine Reversible Transport via Proton Symport, periplasmatic, no gene assigned.
- 7-Amino Nitrozepam [extracellular] <=> 7-Amino Nitrozepam [periplasm]. 7-Amino Nitrozepam diffusion extracellular to periplasm, no gene assigned.
- 7-Amino Nitrozepam [periplasm] <=> 7-Amino Nitrozepam [cytoplasm]. 7-Amino Nitrozepam transport, reversible, hypothetical reaction, periplasmatic, no gene assigned.
- Arbutin [extracellular] <=> Arbutin [periplasm]. Arbutin diffusion extracellular to periplasm, no gene assigned.
- Arbutin [periplasm] + Phosphoenolpyruvate [cytoplasm] => Arbutin 6-phosphate [cytoplasm] + Pyruvate [cytoplasm]. arbutin transport via PEP:Pyr PTS, periplasmatic, no gene assigned.
- L-arginine [extracellular] <=> L-arginine [periplasm]. L-arginine diffusion extracellular to periplasm, no gene assigned.
- L-arginine [periplasm] + H+ [periplasm] => L-arginine [cytoplasm] + H+ [cytoplasm]. L arginine transport in via proton symport, periplasmatic, no gene assigned.
- L-arginine [periplasm] + Ornithine [cytoplasm] <=> L-arginine [cytoplasm] + Ornithine [periplasm]. Y+Lat2 Utilized Transport, periplasmatic, no gene assigned.
- Ornithine [extracellular] <=> Ornithine [periplasm]. Ornithine diffusion extracellular to periplasm, no gene assigned.
- Biotin [extracellular] <=> Biotin [periplasm]. Biotin diffusion extracellular to periplasm, no gene assigned.
- ATP [cytoplasm] + Biotin [periplasm] + H2O [cytoplasm] => ADP [cytoplasm] + Biotin [cytoplasm] + H+ [cytoplasm] + phosphate [cytoplasm]. Biotin transport via ABC system, periplasmatic, no gene assigned.
- calcium(2+) [extracellular] <=> calcium(2+) [periplasm]. calcium(2+) diffusion extracellular to periplasm (EC 3.6.3.8), no gene assigned.
- calcium(2+) [periplasm] + H+ [cytoplasm] => calcium(2+) [cytoplasm] + H+ [periplasm]. Calcium transport via proton antiport, irreversible, periplasmatic, no gene assigned.
- ATP [cytoplasm] + Cadmium [cytoplasm] + H2O [cytoplasm] => ADP [cytoplasm] + Cadmium [periplasm] + H+ [cytoplasm] + phosphate [cytoplasm]. cadmium transport out via ABC system, periplasmatic, no gene assigned.
- Cadmium [extracellular] <=> Cadmium [periplasm]. Cadmium diffusion extracellular to periplasm, no gene assigned.
- cellobiose [extracellular] <=> cellobiose [periplasm]. cellobiose diffusion extracellular to periplasm, no gene assigned.
- cellobiose [periplasm] + Phosphoenolpyruvate [cytoplasm] => 6-Phospho-beta-D-glucosyl-(1,4)-D-glucose [cytoplasm] + Pyruvate [cytoplasm]. cellobiose transport via PEPPyr PTS, periplasmatic, no gene assigned.
- L-cysteinylglycine [extracellular] <=> L-cysteinylglycine [periplasm]. L-cysteinylglycine diffusion extracellular to periplasm, no gene assigned.
- ATP [cytoplasm] + L-cysteinylglycine [periplasm] + H2O [cytoplasm] => ADP [cytoplasm] + L-cysteinylglycine [cytoplasm] + H+ [cytoplasm] + phosphate [cytoplasm]. L-cysteinylglycine transport via ABC system, periplasmatic, no gene assigned.
- Chloramphenicol [extracellular] <=> Chloramphenicol [periplasm]. Chloramphenicol diffusion extracellular to periplasm, no gene assigned.
- Chloramphenicol [periplasm] <=> Chloramphenicol [cytoplasm]. Chloramphenicol transport, reversible, hypothetical reaction, periplasmatic, no gene assigned.
- Chloride [extracellular] <=> Chloride [periplasm]. Chloride diffusion extracellular to periplasm, no gene assigned.
- Chloride [periplasm] <=> Chloride [cytoplasm]. Major Facilitator(MFS) TCDB:2.A.1.14.6, periplasmatic, no gene assigned.
- CO2 [extracellular] <=> CO2 [periplasm]. carbon dioxide diffusion extracellular to periplasm, no gene assigned.
- CO2 [periplasm] <=> CO2 [cytoplasm]. CO2 Transporter via Diffusion, periplasmatic, no gene assigned.
- Co2+ [extracellular] <=> Co2+ [periplasm]. Co2+ diffusion extracellular to periplasm, no gene assigned.
- Co2+ [cytoplasm] <=> Co2+ [periplasm]. cobalt transport in/out via permease (no H+), periplasmatic, no gene assigned.
- chromate [cytoplasm] + H+ [periplasm] <=> chromate [periplasm] + H+ [cytoplasm]. chromate transport out via proton antiport, periplasmatic, no gene assigned.
- chromate [extracellular] <=> chromate [periplasm]. chromate diffusion extracellular to periplasm, no gene assigned.
- Cu2+ [extracellular] <=> Cu2+ [periplasm]. Cu2+ diffusion extracellular to periplasm, no gene assigned.
- ATP [cytoplasm] + Cu2+ [periplasm] + H2O [cytoplasm] => ADP [cytoplasm] + Cu2+ [cytoplasm] + H+ [cytoplasm] + phosphate [cytoplasm]. Copper transport via ABC system, periplasmatic, no gene assigned.
- ATP [cytoplasm] + Cu2+ [cytoplasm] + H2O [cytoplasm] => ADP [cytoplasm] + Cu2+ [periplasm] + H+ [cytoplasm] + phosphate [cytoplasm]. Copper export via ATPase, periplasmatic, no gene assigned.
- Clonazepam [extracellular] <=> Clonazepam [periplasm]. Clonazepam diffusion extracellular to periplasm, no gene assigned.
- Clonazepam [periplasm] <=> Clonazepam [cytoplasm]. Clonazepam transport, reversible, hypothetical reaction, periplasmatic, no gene assigned.
- laurate [extracellular] <=> laurate [periplasm]. laurate diffusion extracellular to periplasm, no gene assigned.
- laurate [periplasm] <=> laurate [cytoplasm]. Fatty acid (dodecanoate) transport via facilitated irreversible diffusion, periplasmatic, no gene assigned.
- Gemcitabine [extracellular] <=> Gemcitabine [periplasm]. Gemcitabine diffusion extracellular to periplasm, no gene assigned.
- ATP [cytoplasm] + Gemcitabine [periplasm] + H2O [cytoplasm] => ADP [cytoplasm] + Gemcitabine [cytoplasm] + H+ [cytoplasm] + phosphate [cytoplasm]. Gemcitabine (2,2-difluorodeoxycytidine) Purine nucleoside ABC transporter, periplasmatic, no gene assigned.
- 2,2-Difluorodeoxyuridine [cytoplasm] => 2,2-Difluorodeoxyuridine [periplasm]. 2,2-Difluorodeoxyuridine export, periplasmatic, no gene assigned.
- 2,2-Difluorodeoxyuridine [extracellular] <=> 2,2-Difluorodeoxyuridine [periplasm]. 2,2-Difluorodeoxyuridine diffusion extracellular to periplasm, no gene assigned.
- Ethanol [extracellular] <=> Ethanol [periplasm]. ethanol diffusion extracellular to periplasm, no gene assigned.
- Ethanol [periplasm] + H+ [periplasm] <=> Ethanol [cytoplasm] + H+ [cytoplasm]. ethanol reversible transport via proton symport, periplasmatic, no gene assigned.
- Fe2+ [extracellular] <=> Fe2+ [periplasm]. Fe2+ diffusion extracellular to periplasm, no gene assigned.
- ATP [cytoplasm] + Fe2+ [periplasm] + H2O [cytoplasm] => ADP [cytoplasm] + Fe2+ [cytoplasm] + H+ [cytoplasm] + phosphate [cytoplasm]. iron (II) transport via ABC system, periplasmatic, no gene assigned.
- Fe3+ [extracellular] <=> Fe3+ [periplasm]. Fe3+ diffusion extracellular to periplasm, no gene assigned.
- ATP [cytoplasm] + Fe3+ [periplasm] + H2O [cytoplasm] => ADP [cytoplasm] + Fe3+ [cytoplasm] + H+ [cytoplasm] + phosphate [cytoplasm]. iron (III) transport via ABC system, periplasmatic (EC 3.6.3.30), no gene assigned.
- Fe3+ [periplasm] => Fe3+ [cytoplasm]. iron III transport, periplasmatic, no gene assigned.
- Folate [extracellular] <=> Folate [periplasm]. Folate diffusion extracellular to periplasm, no gene assigned.
- Folate [periplasm] + H+ [periplasm] <=> Folate [cytoplasm] + H+ [cytoplasm]. FOLt, periplasmatic, no gene assigned.
- Formate [extracellular] <=> Formate [periplasm]. Formate diffusion extracellular to periplasm, no gene assigned.
- Formate [periplasm] <=> Formate [cytoplasm]. formate transport via diffusion, periplasmatic, no gene assigned.
- D-Fructose [extracellular] <=> D-Fructose [periplasm]. D-Fructose diffusion extracellular to periplasm, no gene assigned.
- D-Fructose [periplasm] + Phosphoenolpyruvate [cytoplasm] => D-Fructose 1-phosphate [cytoplasm] + Pyruvate [cytoplasm]. D-fructose transport via PEP:Pyr PTS, periplasmatic, no gene assigned.
- Fumarate [extracellular] <=> Fumarate [periplasm]. Fumarate diffusion extracellular to periplasm, no gene assigned.
- Fumarate [periplasm] + H+ [periplasm] => Fumarate [cytoplasm] + H+ [cytoplasm]. fumarate irreversible transport via symport, periplasmatic, no gene assigned.
- galactitol [extracellular] <=> galactitol [periplasm]. galactitol diffusion extracellular to periplasm, no gene assigned.
- galactitol [periplasm] + Phosphoenolpyruvate [cytoplasm] => Galactitol 1-phosphate [cytoplasm] + Pyruvate [cytoplasm]. Galactitol transport via PEP:Pyr PTS, periplasmatic, no gene assigned.
- D-Galactose [extracellular] <=> D-Galactose [periplasm]. D-Galactose diffusion extracellular to periplasm, no gene assigned.
- ATP [cytoplasm] + D-Galactose [periplasm] + H2O [cytoplasm] => ADP [cytoplasm] + D-Galactose [cytoplasm] + H+ [cytoplasm] + phosphate [cytoplasm]. D-galactose transport via ABC system, periplasmatic (EC 3.6.3.17), no gene assigned.
- D-Galactose [periplasm] <=> D-Galactose [cytoplasm]. Galactose Transport (Uniport), periplasmatic, no gene assigned.
- D-Glucosamine [extracellular] <=> D-Glucosamine [periplasm]. D-Glucosamine diffusion extracellular to periplasm, no gene assigned.
- D-Glucosamine [periplasm] + Phosphoenolpyruvate [cytoplasm] => D-Glucosamine 6-phosphate [cytoplasm] + Pyruvate [cytoplasm]. D-glucosamine transport via PEP:Pyr PTS, periplasmatic, no gene assigned.
- D-glucose [extracellular] <=> D-glucose [periplasm]. D-glucose diffusion extracellular to periplasm, no gene assigned.
- ATP [cytoplasm] + D-glucose [periplasm] + H2O [cytoplasm] => ADP [cytoplasm] + D-glucose [cytoplasm] + H+ [cytoplasm] + phosphate [cytoplasm]. D-glucose transport via ABC system, periplasmatic (EC 3.6.3.17), no gene assigned.
- D-glucose [periplasm] + Phosphoenolpyruvate [cytoplasm] => D-Glucose 6-phosphate [cytoplasm] + Pyruvate [cytoplasm]. D-glucose transport via PEP:Pyr PTS, periplasmatic, no gene assigned.
- L-glutamate [extracellular] <=> L-glutamate [periplasm]. L-glutamate diffusion extracellular to periplasm, no gene assigned.
- L-glutamate [periplasm] + H+ [periplasm] <=> L-glutamate [cytoplasm] + H+ [cytoplasm]. L-glutamate transport via proton symport, reversible, periplasmatic, no gene assigned.
- L-glutamate [periplasm] + Sodium [periplasm] => L-glutamate [cytoplasm] + Sodium [cytoplasm]. Major Facilitator (Mfs) Tcdb:2.A.18.6.3, periplasmatic, no gene assigned.
- Glycyl-L-asparagine [extracellular] <=> Glycyl-L-asparagine [periplasm]. Glycyl-L-asparagine diffusion extracellular to periplasm, no gene assigned.
- ATP [cytoplasm] + Glycyl-L-asparagine [periplasm] + H2O [cytoplasm] => ADP [cytoplasm] + Glycyl-L-asparagine [cytoplasm] + H+ [cytoplasm] + phosphate [cytoplasm]. Glycyl-L-asparagine transport via ABC system, periplasmatic, no gene assigned.
- Glycyl-L-aspartate [extracellular] <=> Glycyl-L-aspartate [periplasm]. Glycyl-L-aspartate diffusion extracellular to periplasm, no gene assigned.
- ATP [cytoplasm] + Glycyl-L-aspartate [periplasm] + H2O [cytoplasm] => ADP [cytoplasm] + Glycyl-L-aspartate [cytoplasm] + H+ [cytoplasm] + phosphate [cytoplasm]. Glycyl-L-aspartate transport via ABC system, periplasmatic, no gene assigned.
- glycine betaine [extracellular] <=> glycine betaine [periplasm]. glycine betaine diffusion extracellular to periplasm, no gene assigned.
- ATP [cytoplasm] + glycine betaine [periplasm] + H2O [cytoplasm] => ADP [cytoplasm] + glycine betaine [cytoplasm] + H+ [cytoplasm] + phosphate [cytoplasm]. Glycine betaine transport via ABC system, periplasmatic, no gene assigned.
- Glycerol 3-phosphate [extracellular] <=> Glycerol 3-phosphate [periplasm]. Glycerol 3-phosphate diffusion extracellular to periplasm, no gene assigned.
- ATP [cytoplasm] + Glycerol 3-phosphate [periplasm] + H2O [cytoplasm] => ADP [cytoplasm] + Glycerol 3-phosphate [cytoplasm] + H+ [cytoplasm] + phosphate [cytoplasm]. sn-Glycerol 3-phosphate transport via ABC system, periplasmatic (EC 3.6.3.20), no gene assigned.
- Gly-Cys [extracellular] <=> Gly-Cys [periplasm]. Gly-Cys diffusion extracellular to periplasm, no gene assigned.
- ATP [cytoplasm] + Gly-Cys [periplasm] + H2O [cytoplasm] => ADP [cytoplasm] + Gly-Cys [cytoplasm] + H+ [cytoplasm] + phosphate [cytoplasm]. Gly-Cys ABC transporter, periplasmatic, no gene assigned.
- Glycyl-L-glutamine [extracellular] <=> Glycyl-L-glutamine [periplasm]. Glycyl-L-glutamine diffusion extracellular to periplasm, no gene assigned.
- ATP [cytoplasm] + Glycyl-L-glutamine [periplasm] + H2O [cytoplasm] => ADP [cytoplasm] + Glycyl-L-glutamine [cytoplasm] + H+ [cytoplasm] + phosphate [cytoplasm]. Glycyl-L-glutamine transport via ABC system, periplasmatic, no gene assigned.
- Glycyl-L-glutamate [extracellular] <=> Glycyl-L-glutamate [periplasm]. Glycyl-L-glutamate diffusion extracellular to periplasm, no gene assigned.
- ATP [cytoplasm] + Glycyl-L-glutamate [periplasm] + H2O [cytoplasm] => ADP [cytoplasm] + Glycyl-L-glutamate [cytoplasm] + H+ [cytoplasm] + phosphate [cytoplasm]. Glycyl-L-glutamate transport via ABC system, periplasmatic, no gene assigned.
- Glycylleucine [extracellular] <=> Glycylleucine [periplasm]. Glycylleucine diffusion extracellular to periplasm, no gene assigned.
- Glycylleucine [periplasm] + H+ [periplasm] => Glycylleucine [cytoplasm] + H+ [cytoplasm]. Transport of Glycylleucine by the Apical Pept1 Amino Acid Transporters, periplasmatic, no gene assigned.
- Glycyl-L-methionine [extracellular] <=> Glycyl-L-methionine [periplasm]. Glycyl-L-methionine diffusion extracellular to periplasm, no gene assigned.
- ATP [cytoplasm] + Glycyl-L-methionine [periplasm] + H2O [cytoplasm] => ADP [cytoplasm] + Glycyl-L-methionine [cytoplasm] + H+ [cytoplasm] + phosphate [cytoplasm]. Glycyl-L-methionine transport via ABC system, periplasmatic, no gene assigned.
- Glycylphenylalanine [extracellular] <=> Glycylphenylalanine [periplasm]. Glycylphenylalanine diffusion extracellular to periplasm, no gene assigned.
- ATP [cytoplasm] + Glycylphenylalanine [periplasm] + H2O [cytoplasm] => ADP [cytoplasm] + Glycylphenylalanine [cytoplasm] + H+ [cytoplasm] + phosphate [cytoplasm]. Glycyl-L-phenylalanine transport via ABC system, periplasmatic, no gene assigned.
- Glycylproline [extracellular] <=> Glycylproline [periplasm]. Glycylproline diffusion extracellular to periplasm, no gene assigned.
- ATP [cytoplasm] + Glycylproline [periplasm] + H2O [cytoplasm] => ADP [cytoplasm] + Glycylproline [cytoplasm] + H+ [cytoplasm] + phosphate [cytoplasm]. Glycyl-L-proline transport via ABC system, periplasmatic, no gene assigned.
- Glycyl-L-tyrosine [extracellular] <=> Glycyl-L-tyrosine [periplasm]. Glycyl-L-tyrosine diffusion extracellular to periplasm, no gene assigned.
- ATP [cytoplasm] + Glycyl-L-tyrosine [periplasm] + H2O [cytoplasm] => ADP [cytoplasm] + Glycyl-L-tyrosine [cytoplasm] + H+ [cytoplasm] + phosphate [cytoplasm]. Glycyl-L-tyrosine transport via ABC system, periplasmatic, no gene assigned.